Phospholipid metabolism in Miniimonas arenae

Class: Lipid metabolism. Proteins placed by automatic annotation (unreviewed entries).

Other members. Genes: FH969_13195 (A0A5C5B9C3), pgsA (FH969_00490, A0A5C5BG62)
